A KEGG organism pathway
Organism: Thermococcus indicus (Prokaryotes > Archaea > Methanobacteriota > Thermococcus)
Derived from the reference map by orthology, which does not show that the pathway is active here.

Reactions:
  CO2 + D-Ribulose 1,5-bisphosphate => 3-Phospho-D-glycerate. D-Ribulose 1,5-bisphosphate + CO2 + H2O <=> 2 3-Phospho-D-glycerate (R00024, EC 4.1.1.39). Catalysed by ribulose-bisphosphate carboxylase large chain: rbcL (FH039_10280).
  3-Phospho-D-glycerate => 3-Phospho-D-glyceroyl phosphate. ATP + 3-Phospho-D-glycerate <=> ADP + 3-Phospho-D-glyceroyl phosphate (R01512, EC 2.7.2.3). Catalysed by phosphoglycerate kinase: FH039_08065.
  3-Phospho-D-glyceroyl phosphate => D-Glyceraldehyde 3-phosphate. D-Glyceraldehyde 3-phosphate + Orthophosphate + NAD+ <=> 3-Phospho-D-glyceroyl phosphate + NADH + H+ (R01061, EC 1.2.1.59). Catalysed by glyceraldehyde-3-phosphate dehydrogenase (NAD(P)+) (phosphorylating): FH039_07480.
  3-Phospho-D-glyceroyl phosphate => D-Glyceraldehyde 3-phosphate. D-Glyceraldehyde 3-phosphate + Orthophosphate + NADP+ <=> 3-Phospho-D-glyceroyl phosphate + NADPH + H+ (R01063, EC 1.2.1.59). Catalysed by glyceraldehyde-3-phosphate dehydrogenase (NAD(P)+) (phosphorylating): FH039_07480.
  D-Glyceraldehyde 3-phosphate <=> Glycerone phosphate (R01015, EC 5.3.1.1). Catalysed by triosephosphate isomerase (TIM): tpiA (FH039_00630).
  D-Glyceraldehyde 3-phosphate + Glycerone phosphate => D-Fructose 1,6-bisphosphate. D-Fructose 1,6-bisphosphate <=> Glycerone phosphate + D-Glyceraldehyde 3-phosphate (R01068, EC 4.1.2.13). Catalysed by fructose-bisphosphate aldolase, class I: FH039_06560.
  D-Erythrose 4-phosphate + Glycerone phosphate => Sedoheptulose 1,7-bisphosphate. Sedoheptulose 1,7-bisphosphate <=> Glycerone phosphate + D-Erythrose 4-phosphate (R01829, EC 4.1.2.13). Catalysed by fructose-bisphosphate aldolase, class I: FH039_06560.
  D-Ribose 5-phosphate <=> D-Ribulose 5-phosphate (R01056, EC 5.3.1.6). Catalysed by ribose 5-phosphate isomerase A: rpiA (FH039_03505).
  Phosphoenolpyruvate => Oxaloacetate. Orthophosphate + Oxaloacetate <=> H2O + Phosphoenolpyruvate + CO2 (R00345, EC 4.1.1.31). Catalysed by phosphoenolpyruvate carboxylase: FH039_08170.

The pathway described above: Carbon fixation in photosynthetic organisms - Thermococcus indicus
KEGG pathway tic00710
Class: Metabolism > Energy metabolism
